Pathway: Ether lipid metabolism - Anneissia japonica (feather star)
KEGG pathway ajc00565
Organism: Anneissia japonica (feather star) (Eukaryotes > Animals > other Deuterostomes > Echinoderms)
Derived from the reference map by orthology, which does not show that the pathway is active here.
Class: Metabolism > Lipid metabolism

[Reactions]
* O-1-Alk-1-enyl-2-acyl-sn-glycero-3-phosphoethanolamine => 1-(1-Alkenyl)-sn-glycero-3-phosphoethanolamine. O-1-Alk-1-enyl-2-acyl-sn-glycero-3-phosphoethanolamine + H2O <=> 1-(1-Alkenyl)-sn-glycero-3-phosphoethanolamine + Carboxylate (R07379, EC 3.1.1.4). Catalysed by secretory phospholipase A2: 117120535; calcium-independent phospholipase A2: 117122335.
* 1-(1-Alkenyl)-sn-glycero-3-phosphoethanolamine => 1-(1-Alkenyl)-sn-glycero-3-phosphate. 1-(1-Alkenyl)-sn-glycero-3-phosphoethanolamine + H2O <=> 1-(1-Alkenyl)-sn-glycero-3-phosphate + Ethanolamine (R07388, EC 3.1.4.39). Catalysed by lysophospholipase D: 117105241.
* O-1-Alk-1-enyl-2-acyl-sn-glycero-3-phosphoethanolamine <=> 1-Alkenyl-2-acylglycerol. O-1-Alk-1-enyl-2-acyl-sn-glycero-3-phosphoethanolamine + CMP <=> 1-Alkenyl-2-acylglycerol + CDP-ethanolamine (R07384, EC 2.7.8.1). Catalysed by ethanolaminephosphotransferase: 117122711; choline/ethanolamine phosphotransferase: 117107635.
* O-1-Alk-1-enyl-2-acyl-sn-glycero-3-phosphoethanolamine => 2-Acyl-1-(1-alkenyl)-sn-glycero-3-phosphate. O-1-Alk-1-enyl-2-acyl-sn-glycero-3-phosphoethanolamine + H2O <=> 2-Acyl-1-(1-alkenyl)-sn-glycero-3-phosphate + Ethanolamine (R07385, EC 3.1.4.4). Catalysed by phospholipase D1/2: 117109584; phospholipase D3/4: 117111921.
* 1-Alkyl-2-acetyl-sn-glycerol => 2-Acetyl-1-alkyl-sn-glycero-3-phosphocholine. CDP-choline + 1-Alkyl-2-acetyl-sn-glycerol <=> CMP + 2-Acetyl-1-alkyl-sn-glycero-3-phosphocholine (R04321, EC 2.7.8.2). Catalysed by choline/ethanolamine phosphotransferase: 117107635.
* 2-Acetyl-1-alkyl-sn-glycero-3-phosphocholine => 1-Organyl-2-lyso-sn-glycero-3-phosphocholine. 2-Acetyl-1-alkyl-sn-glycero-3-phosphocholine + H2O <=> 1-Organyl-2-lyso-sn-glycero-3-phosphocholine + Acetate (R04452, EC 3.1.1.47). Catalysed by platelet-activating factor acetylhydrolase: 117102796; platelet-activating factor acetylhydrolase IB subunit alpha: 117118547; platelet-activating factor acetylhydrolase IB subunit beta/gamma: 117117162.
* 1-Organyl-2-lyso-sn-glycero-3-phosphocholine => 2-Acetyl-1-alkyl-sn-glycero-3-phosphocholine. Acetyl-CoA + 1-Organyl-2-lyso-sn-glycero-3-phosphocholine <=> CoA + 2-Acetyl-1-alkyl-sn-glycero-3-phosphocholine (R03437, EC 2.3.1.67). Catalysed by lysophosphatidylcholine acyltransferase / lyso-PAF acetyltransferase: 117123002.
* 1-Organyl-2-lyso-sn-glycero-3-phosphocholine => 1-Radyl-2-acyl-sn-glycero-3-phosphocholine. Acyl-CoA + 1-Organyl-2-lyso-sn-glycero-3-phosphocholine <=> CoA + 1-Radyl-2-acyl-sn-glycero-3-phosphocholine (R03438, EC 2.3.1.23). Catalysed by lysophosphatidylcholine acyltransferase / lyso-PAF acetyltransferase: 117123002.
* 1-Radyl-2-acyl-sn-glycero-3-phosphocholine => 1-Organyl-2-lyso-sn-glycero-3-phosphocholine. 1-Radyl-2-acyl-sn-glycero-3-phosphocholine + H2O <=> 1-Organyl-2-lyso-sn-glycero-3-phosphocholine + Carboxylate (R07387, EC 3.1.1.4). Catalysed by secretory phospholipase A2: 117120535; calcium-independent phospholipase A2: 117122335.
* 1-Alkyl-2-acylglycerol => 1-Alkyl-2-acylglycerophosphoethanolamine. CDP-ethanolamine + 1-Alkyl-2-acylglycerol <=> CMP + 1-Alkyl-2-acylglycerophosphoethanolamine (R06364, EC 2.7.8.1). Catalysed by ethanolaminephosphotransferase: 117122711; choline/ethanolamine phosphotransferase: 117107635.
* 1-Alkyl-2-acylglycerophosphoethanolamine => O-1-Alk-1-enyl-2-acyl-sn-glycero-3-phosphoethanolamine. 1-Alkyl-2-acylglycerophosphoethanolamine + 2 Ferrocytochrome b5 + Oxygen + 2 H+ <=> O-1-Alk-1-enyl-2-acyl-sn-glycero-3-phosphoethanolamine + 2 Ferricytochrome b5 + 2 H2O (R04571, EC 1.14.19.77). Catalysed by plasmanylethanolamine desaturase: 117122298.
* 1-Alkyl-2-acylglycerol => 1-Radyl-2-acyl-sn-glycero-3-phosphocholine. 1-Alkyl-2-acylglycerol + CDP-choline <=> 1-Radyl-2-acyl-sn-glycero-3-phosphocholine + CMP (R07389, EC 2.7.8.2). Catalysed by choline/ethanolamine phosphotransferase: 117107635.
* Acylglycerone phosphate => O-Alkylglycerone phosphate. Acylglycerone phosphate + Long-chain alcohol <=> O-Alkylglycerone phosphate + Long-chain acid anion (R04311, EC 2.5.1.26). Catalysed by alkyldihydroxyacetonephosphate synthase: 117124178.
